MapMan bin: RNA biosynthesis > transcriptional regulation > AP2/ERF  transcription factor superfamily > transcription factor (ERF)
Species: Cenchrus purpureus
Database: MapMan bin assignment (PLAZA 5.0)
Identifier: 15.5.7.1
Parent bin: RNA biosynthesis > transcriptional regulation > AP2/ERF  transcription factor superfamily

Genes assigned to this bin (133):
- GWHGAORA000607
- GWHGAORA001876
- GWHGAORA001951
- GWHGAORA002394
- GWHGAORA003427
- GWHGAORA003428
- GWHGAORA003891
- GWHGAORA005936
- GWHGAORA005987
- GWHGAORA006507
- GWHGAORA006516
- GWHGAORA008043
- GWHGAORA008534
- GWHGAORA008535
- GWHGAORA008710
- GWHGAORA008711
- GWHGAORA008720
- GWHGAORA008721
- GWHGAORA009150
- GWHGAORA009256
- GWHGAORA009257
- GWHGAORA009258
- GWHGAORA009283
- GWHGAORA009318
- GWHGAORA009319
- GWHGAORA009334
- GWHGAORA009335
- GWHGAORA011667
- GWHGAORA012386
- GWHGAORA014352
- GWHGAORA014789
- GWHGAORA014805
- GWHGAORA015777
- GWHGAORA016980
- GWHGAORA016981
- GWHGAORA017023
- GWHGAORA017118
- GWHGAORA017248
- GWHGAORA018007
- GWHGAORA018146
- GWHGAORA018833
- GWHGAORA020994
- GWHGAORA021508
- GWHGAORA021960
- GWHGAORA021961
- GWHGAORA021962
- GWHGAORA021963
- GWHGAORA023199
- GWHGAORA023207
- GWHGAORA023826
- GWHGAORA023831
- GWHGAORA024214
- GWHGAORA024688
- GWHGAORA024691
- GWHGAORA025532
- GWHGAORA025617
- GWHGAORA026250
- GWHGAORA026644
- GWHGAORA028360
- GWHGAORA029789
- GWHGAORA030796
- GWHGAORA031295
- GWHGAORA031296
- GWHGAORA032200
- GWHGAORA032838
- GWHGAORA034244
- GWHGAORA034966
- GWHGAORA036573
- GWHGAORA036672
- GWHGAORA037135
- GWHGAORA037337
- GWHGAORA037345
- GWHGAORA037515
- GWHGAORA037657
- GWHGAORA038423
- GWHGAORA038424
- GWHGAORA038837
- GWHGAORA040081
- GWHGAORA041489
- GWHGAORA042177
- GWHGAORA042786
- GWHGAORA044171
- GWHGAORA044834
- GWHGAORA045142
- GWHGAORA045143
- GWHGAORA047041
- GWHGAORA047072
- GWHGAORA047073
- GWHGAORA047116
- GWHGAORA047560
- GWHGAORA047561
- GWHGAORA048310
- GWHGAORA049295
- GWHGAORA049559
- GWHGAORA049903
- GWHGAORA049943
- GWHGAORA050405
- GWHGAORA051767
- GWHGAORA052405
- GWHGAORA052783
- GWHGAORA053265
- GWHGAORA053351
- GWHGAORA053525
- GWHGAORA054461
- GWHGAORA054490
- GWHGAORA054522
- GWHGAORA054776
- GWHGAORA054974
- GWHGAORA055163
- GWHGAORA056931
- GWHGAORA058627
- GWHGAORA058656
- GWHGAORA058767
- GWHGAORA059255
- GWHGAORA059260
- GWHGAORA059667
- GWHGAORA059668
- GWHGAORA060048
- GWHGAORA061043
- GWHGAORA061116
- GWHGAORA061505
- GWHGAORA061513
- GWHGAORA062520
- GWHGAORA062521
- GWHGAORA062522
- GWHGAORA062523
- GWHGAORA063020
- GWHGAORA063437
- GWHGAORA063877
- GWHGAORA063988
- GWHGAORA064912
- GWHGAORA065063
- GWHGAORA065372
